A KEGG organism pathway
Organism: Cutibacterium acnes TypeIA2 P.acn31 (Prokaryotes > Bacteria > Actinomycetota > Cutibacterium)
The steps and any description are KEGG's general ones. This genome's genes are matched to them by orthology.

## Interactions and regulation (reference wiring, genes placed by orthology)
TIA2EST36_02200 [luxS] is linked to R-THMF (relation type not given).

## Genes
TIA2EST36_02200: S-ribosylhomocysteinase [K07173; EC 4.4.1.21]
TIA2EST36_03645: phospho-2-dehydro-3-deoxyheptonate aldolase [K01626; EC 2.5.1.54]
TIA2EST36_00610: DNA-binding response regulator KdpE [K07667]
TIA2EST36_00895: Tat (twin-arginine translocation) pathway signal sequence [K20265]
TIA2EST36_07995: long-chain fatty-acid CoA ligase (AMP-binding enzyme) [K01897; EC 6.2.1.3]
TIA2EST36_10930: long-chain-fatty-acid--CoA ligase/synthetase [K01897; EC 6.2.1.3]
TIA2EST36_01145: transcriptional regulator [K10914]
TIA2EST36_08590: riboflavin biosynthesis protein RibD [K11752; EC 3.5.4.26, 1.1.1.193]
TIA2EST36_10490: bacterial extracellular solute-binding protein, family 5 [K15580]
TIA2EST36_10495: ABC transporter, permease protein [K15581]
TIA2EST36_10500: ABC transporter, permease protein [K15582]
TIA2EST36_10505: oligopeptide transport ATP-binding protein OppD [K15583]
TIA2EST36_10510: ABC transporter, ATP-binding protein [K10823]
TIA2EST36_06330: ABC transporter, substrate binding protein [K02035]
TIA2EST36_07305: Tat (twin-arginine translocation) pathway signal sequence [K02035]
TIA2EST36_06325: ABC transporter permease [K02033]
TIA2EST36_06320: permease of oligopeptide ABC transporter [K02034]
TIA2EST36_07290: ABC transporter, permease protein [K02034]
TIA2EST36_06315: ATP-binding ABC transporter protein [K02031]
TIA2EST36_07295: ABC transporter, ATP-binding protein [K02031]
TIA2EST36_06310: dipeptide ABC transporter ATP-binding protein [K02032]
TIA2EST36_07300: ABC transporter, ATP-binding protein [K02032]
TIA2EST36_11495: putative inner membrane protein translocase component YidC [K03217]
TIA2EST36_02990: peptidase families S8 and S53 [K14645; EC 3.4.21.-]
TIA2EST36_09230: preprotein translocase, SecE subunit [K03073]
secG (TIA2EST36_04090): preprotein translocase subunit SecG [K03075]
secY (TIA2EST36_08980): preprotein translocase subunit SecY [K03076]
TIA2EST36_05735: preprotein translocase, YajC subunit [K03210]
TIA2EST36_06610: preprotein translocase, SecA subunit [K03070; EC 7.4.2.8]
TIA2EST36_07190: signal recognition particle-docking protein FtsY [K03110]
TIA2EST36_07180: signal recognition particle protein [K03106; EC 3.6.5.4]

This pathway is Quorum sensing - Cutibacterium acnes TypeIA2 P.acn31.
KEGG pathway pax02024
Class: Cellular Processes > Cellular community - prokaryotes
